Organism: Homo sapiens

Components:
1. SCG5 (Neuroendocrine protein 7B2, UniProt P05408)
2. FABP4 (Fatty acid-binding protein, adipocyte, UniProt P15090)
3. CHAC1 (Glutathione-specific gamma-glutamylcyclotransferase 1, UniProt Q9BUX1)
4. RNF6 (E3 ubiquitin-protein ligase RNF6, UniProt Q9Y252)

hu.MAP: huMAP3_14125.1
Evidence: machine learning method evidence used in automatic assertion (ECO:0008004)

Complex: Predicted complex CHAC1-FABP4-RNF6-SCG5
Complex Portal accession: CPX-23500